Lipoprotein biosynthesis (signal peptide cleavage) in Cellulomonas fimi ATCC 484

Class: Protein modification. Proteins placed by automatic annotation (unreviewed entries).

Other members. Genes: lspA (Celf_1625, F4H7S3)
